1-deoxy-D-xylulose 5-phosphate biosynthesis in Leptotrichia wadei

Class: Metabolic intermediate biosynthesis. Proteins placed by automatic annotation (unreviewed entries).

Other members. Genes: HMPREF3180_00656 (A0A134AM75)
